Glycolysis in Orlajensenia flava

Class: Carbohydrate degradation. Proteins placed by automatic annotation (unreviewed entries).

Sub-pathway: D-glyceraldehyde 3-phosphate and glycerone phosphate from D-glucose
Step 2 of 4: glucose-6-phosphate isomerase (EC 5.3.1.9). Genes: pgi (E6C70_13505, A0A4S4FLJ2)
  alpha-D-glucose 6-phosphate = beta-D-fructose 6-phosphate [RHEA:11816]
Step 3 of 4: 6-phosphofructokinase (EC 2.7.1.11). Genes: pfkA (E6C70_05750, A0A4S4FY59)
  beta-D-fructose 6-phosphate + ATP = beta-D-fructose 1,6-bisphosphate + ADP + H(+) [RHEA:16109]
Step 4 of 4: fructose-bisphosphate aldolase (EC 4.1.2.13). Genes: fbaA (E6C70_01390, A0A4S4G1B7)
  beta-D-fructose 1,6-bisphosphate = D-glyceraldehyde 3-phosphate + dihydroxyacetone phosphate [RHEA:14729]

Sub-pathway: D-glyceraldehyde 3-phosphate from glycerone phosphate
Step 1 of 1: triose-phosphate isomerase (EC 5.3.1.1). Genes: tpiA (E6C70_04135, A0A4S4FXV4)
  D-glyceraldehyde 3-phosphate = dihydroxyacetone phosphate [RHEA:18585]

Sub-pathway: pyruvate from D-glyceraldehyde 3-phosphate
Step 2 of 5: phosphoglycerate kinase (EC 2.7.2.3). Genes: pgk (E6C70_04140, A0A4S4FWB3)
  (2R)-3-phosphoglycerate + ATP = (2R)-3-phospho-glyceroyl phosphate + ADP [RHEA:14801]
Step 3 of 5: phosphoglycerate mutase (2,3-diphosphoglycerate-dependent) (EC 5.4.2.11); phosphoglycerate mutase (2,3-diphosphoglycerate-independent) (EC 5.4.2.12). Genes: gpmA (E6C70_06980, A0A4S4G0V6)
  (2R)-2-phosphoglycerate = (2R)-3-phosphoglycerate [RHEA:15901]
Step 4 of 5: phosphopyruvate hydratase (EC 4.2.1.11). Genes: eno (E6C70_01225, A0A4S4FYP0)
  (2R)-2-phosphoglycerate = phosphoenolpyruvate + H2O [RHEA:10164]
Step 5 of 5: pyruvate kinase (EC 2.7.1.40). Genes: pyk (E6C70_04265, A0A4S4FYM4)
  pyruvate + ATP = phosphoenolpyruvate + ADP + H(+) [RHEA:18157]
